Organism: Schrenkiella parvula
Source: MapMan bin assignment (PLAZA 5.0)

Genes assigned to this bin (9):
Sp7g30080, Sp7g33740, Sp7g32760, Sp6g08630, Sp1g06570, Sp3g30010, Sp5g32650, Sp6g09510, Sp3g07970

MapMan bin: Redox homeostasis > ascorbate-based redox regulation > ascorbate peroxidase (APX)
Identifier: 10.5.1
Parent bin: Redox homeostasis > ascorbate-based redox regulation
